Propanoate metabolism - Prevotella multiformis
KEGG pathway pmuf00640
Organism: Prevotella multiformis (Prokaryotes > Bacteria > Bacteroidota > Prevotella)
Projected from a reference pathway through KEGG orthologs, so not all of it need apply to this organism.
Only part of this genome's gene assignments is listed here.
Class: Metabolism > Carbohydrate metabolism

Reactions:
  Propanoyl-CoA <=> Propionyladenylate. Propionyladenylate + CoA <=> AMP + Propanoyl-CoA (R00926, EC 6.2.1.1). Catalysed by acetyl-CoA synthetase: J4864_05675.
  Propionyladenylate <=> Propanoate. ATP + Propanoate <=> Diphosphate + Propionyladenylate (R01354, EC 6.2.1.1). Catalysed by acetyl-CoA synthetase: J4864_05675.
  Propanoyl phosphate <=> Propanoyl-CoA. Propanoyl-CoA + Orthophosphate <=> Propanoyl phosphate + CoA (R00921, EC 2.3.1.8). Catalysed by phosphate acetyltransferase: pta (J4864_05895).
  Enzyme N6-(dihydrolipoyl)lysine => Enzyme N6-(lipoyl)lysine. Enzyme N6-(dihydrolipoyl)lysine + NAD+ <=> Enzyme N6-(lipoyl)lysine + NADH + H+ (R07618, EC 1.8.1.4). Catalysed by dihydrolipoyl dehydrogenase: lpdA (J4864_08410).
  Propanoate <=> Propanoyl phosphate. ATP + Propanoate <=> ADP + Propanoyl phosphate (R01353, EC 2.7.2.1). Catalysed by acetate kinase: J4864_05900.
  Succinate <=> Succinyl-CoA. ATP + Succinate + CoA <=> ADP + Orthophosphate + Succinyl-CoA (R00405, EC 6.2.1.5). Catalysed by succinyl-CoA synthetase alpha subunit: sucD (J4864_02260); succinyl-CoA synthetase beta subunit: sucC (J4864_02255).
